A/V-type ATP synthase in Planctomyces SH-PL14

Genome GCF_001610835.1 (Planctomycetota); 1 of 8 orthologous groups present.

- NtpH, Archaeal/vacuolar-type H+-ATPase subunit H (COG2811; EC 7.1.2.2): VT03_RS02140 (WP_075091459.1, 891 aa)
Not found in this genome: NtpA (COG1155), NtpB (COG1156), NtpI (COG1269), NtpE (COG1390), NtpD (COG1394), NtpF (COG1436), NtpC (COG1527)
